Photosynthesis > photophosphorylation > photosystem II > assembly > thylakoid biogenesis factor (CPSFL1)
Cucumis sativus L., MapMan bin assignment (PLAZA 5.0)

Identifier: 1.1.1.3.25
Parent bin: Photosynthesis > photophosphorylation > photosystem II > assembly

Genes assigned to this bin (1):
- CsaV3_1G001340
